Organism: Ampelomyces quisqualis. Proteins placed by automatic annotation (unreviewed entries).

Member: UDP-N-acetylglucosamine--dolichyl-phosphate N-acetylglucosaminephosphotransferase (EC 2.7.8.15). Genes: BDU57DRAFT_522219 (A0A6A5QEU7)
  a di-trans,poly-cis-dolichyl phosphate + UDP-N-acetyl-alpha-D-glucosamine = an N-acetyl-alpha-D-glucosaminyl-diphospho-di-trans,poly-cis-dolichol + UMP [RHEA:13289]
Member: dolichyldiphosphatase (EC 3.6.1.43). Genes: BDU57DRAFT_514390 (A0A6A5QRB5)
  a di-trans,poly-cis-dolichyl diphosphate + H2O = a di-trans,poly-cis-dolichyl phosphate + phosphate + H(+) [RHEA:14385]
Member: dolichyl-phosphate-mannose--protein mannosyltransferase (EC 2.4.1.109). Genes: BDU57DRAFT_590867 (A0A6A5Q879), BDU57DRAFT_520793 (A0A6A5QDT5)
  a di-trans,poly-cis-dolichyl beta-D-mannosyl phosphate + L-seryl-[protein] = 3-O-(alpha-D-mannosyl)-L-seryl-[protein] + a di-trans,poly-cis-dolichyl phosphate + H(+) [RHEA:17377]
  a di-trans,poly-cis-dolichyl beta-D-mannosyl phosphate + L-threonyl-[protein] = 3-O-(alpha-D-mannosyl)-L-threonyl-[protein] + a di-trans,poly-cis-dolichyl phosphate + H(+) [RHEA:53396]
Member: dolichyl-phosphate beta-D-mannosyltransferase (EC 2.4.1.83). Genes: BDU57DRAFT_509228 (A0A6A5QYB2)
  a di-trans,poly-cis-dolichyl phosphate + GDP-alpha-D-mannose = a di-trans,poly-cis-dolichyl beta-D-mannosyl phosphate + GDP [RHEA:21184]
Member: dolichyl-diphosphooligosaccharide--protein glycotransferase (EC 2.4.99.18). Genes: BDU57DRAFT_524112 (A0A6A5Q9L4)
  a di-trans,poly-cis-dolichyl diphosphooligosaccharide + L-asparaginyl-[protein] = N(4)-(oligosaccharide-(1->4)-N-acetyl-beta-D-glucosaminyl-(1->4)-N-acetyl-beta-D-glucosaminyl)-L-asparaginyl-[protein] + a di-trans,poly-cis-dolichyl diphosphate + H(+) [RHEA:22980]
Member: GDP-Man:Man2GlcNAc2-PP-dolichol alpha-1,6-mannosyltransferase (EC 2.4.1.257); GDP-Man:Man1GlcNAc2-PP-dolichol alpha-1,3-mannosyltransferase (EC 2.4.1.132). Genes: BDU57DRAFT_593507 (A0A6A5QY10)
  an alpha-D-Man-(1->3)-beta-D-Man-(1->4)-beta-D-GlcNAc-(1->4)-alpha-D-GlcNAc-diphospho-di-trans,poly-cis-dolichol + GDP-alpha-D-mannose = an alpha-D-Man-(1->3)-[alpha-D-Man-(1->6)]-beta-D-Man-(1->4)-beta-D-GlcNAc-(1->4)-alpha-D-GlcNAc-diphospho-di-trans,poly-cis-dolichol + GDP + H(+) [RHEA:29519]
  a beta-D-Man-(1->4)-beta-D-GlcNAc-(1->4)-alpha-D-GlcNAc-diphospho-di-trans,poly-cis-dolichol + GDP-alpha-D-mannose = an alpha-D-Man-(1->3)-beta-D-Man-(1->4)-beta-D-GlcNAc-(1->4)-alpha-D-GlcNAc-diphospho-di-trans,poly-cis-dolichol + GDP + H(+) [RHEA:29515]
Member: GDP-Man:Man3GlcNAc2-PP-dolichol alpha-1,2-mannosyltransferase (EC 2.4.1.131). Genes: BDU57DRAFT_437318 (A0A6A5R412)
  an alpha-D-Man-(1->3)-[alpha-D-Man-(1->6)]-beta-D-Man-(1->4)-beta-D-GlcNAc-(1->4)-alpha-D-GlcNAc-diphospho-di-trans,poly-cis-dolichol + 2 GDP-alpha-D-mannose = an alpha-D-Man-(1->2)-alpha-D-Man-(1->2)-alpha-D-Man-(1->3)-[alpha-D-Man-(1->6)]-beta-D-Man-(1->4)-beta-D-GlcNAc-(1->4)-alpha-D-GlcNAc-diphospho-di-trans,poly-cis-dolichol + 2 GDP + 2 H(+) [RHEA:29523]
Member: dolichyl-P-Man:Man5GlcNAc2-PP-dolichol alpha-1,3-mannosyltransferase (EC 2.4.1.258). Genes: BDU57DRAFT_554768 (A0A6A5QVZ1)
  an alpha-D-Man-(1->2)-alpha-D-Man-(1->2)-alpha-D-Man-(1->3)-[alpha-D-Man-(1->6)]-beta-D-Man-(1->4)-beta-D-GlcNAc-(1->4)-alpha-D-GlcNAc-diphospho-di-trans,poly-cis-dolichol + a di-trans,poly-cis-dolichyl beta-D-mannosyl phosphate = an alpha-D-Man-(1->2)-alpha-D-Man-(1->2)-alpha-D-Man-(1->3)-[alpha-D-Man-(1->3)-alpha-D-Man-(1->6)]-beta-D-Man-(1->4)-beta-D-GlcNAc-(1->4)-alpha-D-GlcNAc-diphospho-di-trans,poly-cis-dolichol + a di-trans,poly-cis-dolichyl phosphate + H(+) [RHEA:29527]
Member: dolichyl-P-Man:Man7GlcNAc2-PP-dolichol alpha-1,6-mannosyltransferase (EC 2.4.1.260). Genes: BDU57DRAFT_559535 (A0A6A5QBW9)
  an alpha-D-Man-(1->2)-alpha-D-Man-(1->2)-alpha-D-Man-(1->3)-[alpha-D-Man-(1->2)-alpha-D-Man-(1->3)-alpha-D-Man-(1->6)]-beta-D-Man-(1->4)-beta-D-GlcNAc-(1->4)-alpha-D-GlcNAc-diphospho-di-trans,poly-cis-dolichol + a di-trans,poly-cis-dolichyl beta-D-mannosyl phosphate = an alpha-D-Man-(1->2)-alpha-D-Man-(1->2)-alpha-D-Man-(1->3)-[alpha-D-Man-(1->2)-alpha-D-Man-(1->3)-[alpha-D-Man-(1->6)]-alpha-D-Man-(1->6)]-beta-D-Man-(1->4)-beta-D-GlcNAc-(1->4)-alpha-D-GlcNAc-diphospho-di-trans,poly-cis-dolichol + a di-trans,poly-cis-dolichyl phosphate + H(+) [RHEA:29535]
Member: dolichyl-P-Glc:Glc2Man9GlcNAc2-PP-dolichol alpha-1,2-glucosyltransferase (EC 2.4.1.256). Genes: BDU57DRAFT_564235 (A0A6A5R1P4)
  an alpha-D-Glc-(1->3)-alpha-D-Glc-(1->3)-alpha-D-Man-(1->2)-alpha-D-Man-(1->2)-alpha-D-Man-(1->3)-[alpha-D-Man-(1->2)-alpha-D-Man-(1->3)-[alpha-D-Man-(1->2)-alpha-D-Man-(1->6)]-alpha-D-Man-(1->6)]-beta-D-Man-(1->4)-beta-D-GlcNAc-(1->4)-alpha-D-GlcNAc-diphospho-di-trans,poly-cis-dolichol + a di-trans,poly-cis-dolichyl beta-D-glucosyl phosphate = a alpha-D-Glc-(1->2)-alpha-D-Glc-(1->3)-alpha-D-Glc-(1->3)-alpha-D-Man-(1->2)-alpha-D-Man-(1->2)-alpha-D-Man-(1->3)-[alpha-D-Man-(1->2)-alpha-D-Man-(1->3)-[alpha-D-Man-(1->2)-alpha-D-Man-(1->6)]-alpha-D-Man-(1->6)]-beta-D-Man-(1->4)-beta-D-GlcNAc-(1->4)-alpha-D-GlcNAc-diphospho-di-trans,poly-cis-dolichol + a di-trans,poly-cis-dolichyl phosphate + H(+) [RHEA:29543]
Member: ditrans,polycis-polyprenyl diphosphate synthase [(2E,6E)-farnesyl diphosphate specific] (EC 2.5.1.87). Genes: BDU57DRAFT_522900 (A0A6A5QAY5)
  n isopentenyl diphosphate + (2E,6E)-farnesyl diphosphate = a di-trans,poly-cis-polyprenyl diphosphate + n diphosphate [RHEA:53008]
Member: dolichyl-phosphate-mannose--protein mannosyltransferase (EC 2.4.1.109). Genes: BDU57DRAFT_594226 (A0A6A5QRG9)
  a di-trans,poly-cis-dolichyl beta-D-mannosyl phosphate + L-threonyl-[protein] = 3-O-(alpha-D-mannosyl)-L-threonyl-[protein] + a di-trans,poly-cis-dolichyl phosphate + H(+) [RHEA:53396]
  a di-trans,poly-cis-dolichyl beta-D-mannosyl phosphate + L-seryl-[protein] = 3-O-(alpha-D-mannosyl)-L-seryl-[protein] + a di-trans,poly-cis-dolichyl phosphate + H(+) [RHEA:17377]
Member: mannosyl-oligosaccharide 1,2-alpha-mannosidase (EC 3.2.1.113). Genes: BDU57DRAFT_481758 (A0A6A5QGG3), BDU57DRAFT_589085 (A0A6A5QJU3), BDU57DRAFT_527190 (A0A6A5QTI9)
  N(4)-(alpha-D-Man-(1->2)-alpha-D-Man-(1->2)-alpha-D-Man-(1->3)-[alpha-D-Man-(1->2)-alpha-D-Man-(1->3)-[alpha-D-Man-(1->2)-alpha-D-Man-(1->6)]-alpha-D-Man-(1->6)]-beta-D-Man-(1->4)-beta-D-GlcNAc-(1->4)-beta-D-GlcNAc)-L-asparaginyl-[protein] (N-glucan mannose isomer 9A1,2,3B1,2,3) + 4 H2O = N(4)-(alpha-D-Man-(1->3)-[alpha-D-Man-(1->3)-[alpha-D-Man-(1->6)]-alpha-D-Man-(1->6)]-beta-D-Man-(1->4)-beta-D-GlcNAc-(1->4)-beta-D-GlcNAc)-L-asparaginyl-[protein] (N-glucan mannose isomer 5A1,2) + 4 beta-D-mannose [RHEA:56008]
  N(4)-(alpha-D-Man-(1->2)-alpha-D-Man-(1->2)-alpha-D-Man-(1->3)-[alpha-D-Man-(1->3)-[alpha-D-Man-(1->2)-alpha-D-Man-(1->6)]-alpha-D-Man-(1->6)]-beta-D-Man-(1->4)-beta-D-GlcNAc-(1->4)-beta-D-GlcNAc)-L-asparaginyl-[protein] (N-glucan mannose isomer 8A1,2,3B1,3) + 3 H2O = N(4)-(alpha-D-Man-(1->3)-[alpha-D-Man-(1->3)-[alpha-D-Man-(1->6)]-alpha-D-Man-(1->6)]-beta-D-Man-(1->4)-beta-D-GlcNAc-(1->4)-beta-D-GlcNAc)-L-asparaginyl-[protein] (N-glucan mannose isomer 5A1,2) + 3 beta-D-mannose [RHEA:56028]
Member: polyprenal reductase (EC 1.3.1.94). Genes: BDU57DRAFT_440912 (A0A6A5QWR9)
  a di-trans,poly-cis-dolichal + NADP(+) = a di-trans,poly-cis-polyprenal + NADPH + H(+) [RHEA:80727]
Other members. Genes: BDU57DRAFT_482473 (A0A6A5QBM8), BDU57DRAFT_522197 (A0A6A5QCK6), BDU57DRAFT_435261 (A0A6A5QD24), BDU57DRAFT_502318 (A0A6A5QGL5), BDU57DRAFT_480737 (A0A6A5QGL7), BDU57DRAFT_496079 (A0A6A5QJS2), BDU57DRAFT_518125 (A0A6A5QKQ3), BDU57DRAFT_538706 (A0A6A5QLR5), BDU57DRAFT_516513 (A0A6A5QNL6), BDU57DRAFT_516383 (A0A6A5QNQ1), BDU57DRAFT_556776 (A0A6A5QNX1), BDU57DRAFT_513382 (A0A6A5QPC0), BDU57DRAFT_163129 (A0A6A5QPP5), BDU57DRAFT_546648 (A0A6A5QR93), BDU57DRAFT_12856 (A0A6A5QY58), BDU57DRAFT_591562 (A0A6A5QYQ2), BDU57DRAFT_534559 (A0A6A5QZZ8)

Pathway: protein glycosylation (protein modification) in Ampelomyces quisqualis.
